One subsystem of Path2Models BMID000000140919, a genome-scale metabolic model of Xenopus laevis: 55 reactions and 40 genes.
The model assigns no subsystems; reactions are grouped by the KEGG pathway of their KEGG reaction, so a group may be only a fragment of its pathway. Arrows are two-way because the pipeline did not curate directions.

reaction | equation | compartment | EC | gene rule | PMID
2-bromoacetaldehyde:glutathione S-(formylmethyl)transferase | H(+) + bromide + S-(Formylmethyl)glutathione <-> glutathione + 2-Bromoacetaldehyde | intracellular | 2.5.1.18 | LOC100036918 or gsta1.L or gsto2.L or XB5796436.L or gstk1.L or gstm1.S or gstp1.L or mgst1.L or gsto1.L or gstt1.L or mgst3.S or mgst3.L or gsta4.S or gstk1.S | -
1,2-dibromoethane:glutathione ethylenetransferase (episulfonium-forming) | 2 H(+) + 2 bromide + Glutathione episulfonium ion <-> H(+) + glutathione + 1,2-dibromoethane | intracellular | 2.5.1.18 | LOC100036918 or gsta1.L or gsto2.L or XB5796436.L or gstk1.L or gstm1.S or gstp1.L or mgst1.L or gsto1.L or gstt1.L or mgst3.S or mgst3.L or gsta4.S or gstk1.S | -
trichloroethene:glutathione S-(1,2-dichlorovinyl)transferase | H(+) + Cl(-) + DCVG <-> trichloroethene + glutathione | intracellular | 2.5.1.18 | LOC100036918 or gsta1.L or gsto2.L or XB5796436.L or gstk1.L or gstm1.S or gstp1.L or mgst1.L or gsto1.L or gstt1.L or mgst3.S or mgst3.L or gsta4.S or gstk1.S | -
2,3-dihydro-2-S-glutathionyl-3-hydroxy bromobenzene glutathione-lyase (epoxide-forming) | Bromobenzene-2,3-oxide + glutathione <-> 2,3-Dihydro-2-S-glutathionyl-3-hydroxy bromobenzene | intracellular | 2.5.1.18 | LOC100036918 or gsta1.L or gsto2.L or XB5796436.L or gstk1.L or gstm1.S or gstp1.L or mgst1.L or gsto1.L or gstt1.L or mgst3.S or mgst3.L or gsta4.S or gstk1.S | -
1,1-dichloroethylene-epoxide:glutathione S-(chloroepoxyethyl)transferase [2-(S-glutathionyl)acetyl-chloride-forming] | H(+) + Cl(-) + 2-(S-Glutathionyl)acetyl chloride <-> glutathione + 1,1-Dichloroethylene epoxide | intracellular | 2.5.1.18 | LOC100036918 or gsta1.L or gsto2.L or XB5796436.L or gstk1.L or gstm1.S or gstp1.L or mgst1.L or gsto1.L or gstt1.L or mgst3.S or mgst3.L or gsta4.S or gstk1.S | -
S-(2,2-dichloro-1-hydroxy)ethyl-glutathione 2,2-dichloroacetaldehyde-lyase (glutathione-forming) | 2,2-Dichloroacetaldehyde + glutathione <-> S-(2,2-Dichloro-1-hydroxy)ethyl glutathione | intracellular | 2.5.1.18 | LOC100036918 or gsta1.L or gsto2.L or XB5796436.L or gstk1.L or gstm1.S or gstp1.L or mgst1.L or gsto1.L or gstt1.L or mgst3.S or mgst3.L or gsta4.S or gstk1.S | -
chloroacetyl-chloride:glutathione S-chloroacetyltransferase | H(+) + Cl(-) + S-(2-Chloroacetyl)glutathione <-> Chloroacetyl chloride + glutathione | intracellular | 2.5.1.18 | LOC100036918 or gsta1.L or gsto2.L or XB5796436.L or gstk1.L or gstm1.S or gstp1.L or mgst1.L or gsto1.L or gstt1.L or mgst3.S or mgst3.L or gsta4.S or gstk1.S | -
2-(S-glutathionyl)acetyl-chloride:glutathione 2-(S-glutathionyl)acetyltransferase | H(+) + Cl(-) + 2-(S-Glutathionyl)acetyl glutathione <-> glutathione + 2-(S-Glutathionyl)acetyl chloride | intracellular | 2.5.1.18 | LOC100036918 or gsta1.L or gsto2.L or XB5796436.L or gstk1.L or gstm1.S or gstp1.L or mgst1.L or gsto1.L or gstt1.L or mgst3.S or mgst3.L or gsta4.S or gstk1.S | -
3,4-dihydro-3-hydroxy-4-S-glutathionyl bromobenzene glutathione-lyase (epoxide-forming) | Bromobenzene-3,4-oxide + glutathione <-> 3,4-Dihydro-3-hydroxy-4-S-glutathionyl bromobenzene | intracellular | 2.5.1.18 | LOC100036918 or gsta1.L or gsto2.L or XB5796436.L or gstk1.L or gstm1.S or gstp1.L or mgst1.L or gsto1.L or gstt1.L or mgst3.S or mgst3.L or gsta4.S or gstk1.S | -
1-nitro-7-glutathionyl-8-hydroxy-7,8-dihydronaphthalene glutathione-lyase (epoxide-forming) | 1-Nitronaphthalene-7,8-oxide + glutathione <-> 1-Nitro-7-glutathionyl-8-hydroxy-7,8-dihydronaphthalene | intracellular | 2.5.1.18 | LOC100036918 or gsta1.L or gsto2.L or XB5796436.L or gstk1.L or gstm1.S or gstp1.L or mgst1.L or gsto1.L or gstt1.L or mgst3.S or mgst3.L or gsta4.S or gstk1.S | -
1-nitro-7-hydroxy-8-glutathionyl-7,8-dihydronaphthalene glutathione-lyase (epoxide-forming) | 1-Nitronaphthalene-7,8-oxide + glutathione <-> 1-Nitro-7-hydroxy-8-glutathionyl-7,8-dihydronaphthalene | intracellular | 2.5.1.18 | LOC100036918 or gsta1.L or gsto2.L or XB5796436.L or gstk1.L or gstm1.S or gstp1.L or mgst1.L or gsto1.L or gstt1.L or mgst3.S or mgst3.L or gsta4.S or gstk1.S | -
1-nitro-5-hydroxy-6-glutathionyl-5,6-dihydronaphthalene glutathione-lyase (epoxide-forming) | 1-Nitronaphthalene-5,6-oxide + glutathione <-> 1-Nitro-5-hydroxy-6-glutathionyl-5,6-dihydronaphthalene | intracellular | 2.5.1.18 | LOC100036918 or gsta1.L or gsto2.L or XB5796436.L or gstk1.L or gstm1.S or gstp1.L or mgst1.L or gsto1.L or gstt1.L or mgst3.S or mgst3.L or gsta4.S or gstk1.S | -
1-nitro-5-glutathionyl-6-hydroxy-5,6-dihydronaphthalene glutathione-lyase (epoxide-forming) | 1-Nitronaphthalene-5,6-oxide + glutathione <-> 1-Nitro-5-glutathionyl-6-hydroxy-5,6-dihydronaphthalene | intracellular | 2.5.1.18 | LOC100036918 or gsta1.L or gsto2.L or XB5796436.L or gstk1.L or gstm1.S or gstp1.L or mgst1.L or gsto1.L or gstt1.L or mgst3.S or mgst3.L or gsta4.S or gstk1.S | -
glutathione-S-transferase | glutathione + aflatoxin B1 exo-8,9-epoxide <-> Aflatoxin B1exo-8,9-epoxide-GSH | intracellular | 2.5.1.18 | LOC100036918 or gsta1.L or gsto2.L or XB5796436.L or gstk1.L or gstm1.S or gstp1.L or mgst1.L or gsto1.L or gstt1.L or mgst3.S or mgst3.L or gsta4.S or gstk1.S | -
7,8-dihydro-7-hydroxy-8-S-glutathionyl-benzo[a]pyrene hydrolase | H2O + 7,8-Dihydro-7-hydroxy-8-S-glutathionyl-benzo[a]pyrene <-> Benzo[a]pyrene-7,8-diol + glutathione | intracellular | 2.5.1.18 | LOC100036918 or gsta1.L or gsto2.L or XB5796436.L or gstk1.L or gstm1.S or gstp1.L or mgst1.L or gsto1.L or gstt1.L or mgst3.S or mgst3.L or gsta4.S or gstk1.S | -
benzo[a]pyrene-7,8-diol, NADPH:oxygen oxidoreductase (RH-hydroxylating or -epoxidizing) | H(+) + dioxygen + Benzo[a]pyrene-7,8-diol + NADPH <-> benzo[a]pyrene diol epoxide I + H2O + NADP(+) | intracellular | 1.14.14.1 | cyp1a1.L or cyp3a4.2.L or cyp1a1.S or cyp2a6.S or cyp3a4.L or cyp2a6.12.L or cyp2c8.2.L or cyp3a5.L | -
1-nitronaphthalene, NADPH:oxygen oxidoreductase (RH-hydroxylating or -epoxidizing) | H2O + 1-Nitronaphthalene-5,6-oxide + NADP(+) <-> H(+) + dioxygen + 1-nitronaphthalene + NADPH | intracellular | 1.14.14.1 | cyp1a1.L or cyp1a1.S | -
1-nitronaphthalene, NADPH:oxygen oxidoreductase (RH-hydroxylating or -epoxidizing) | H2O + NADP(+) + 1-Nitronaphthalene-7,8-oxide <-> H(+) + dioxygen + 1-nitronaphthalene + NADPH | intracellular | 1.14.14.1 | cyp1a1.L or cyp1a1.S | -
R09404 | H(+) + aflatoxin B1 + dioxygen + NADPH <-> Aflatoxin Q1 + H2O + NADP(+) | intracellular | 1.14.14.1 | cyp3a4.2.L or cyp3a4.L or cyp3a5.L | -
R09406 | H(+) + Aflatoxin M1 + dioxygen + NADPH <-> Aflatoxin-M1-8,9-epoxide + H2O + NADP(+) | intracellular | 1.14.14.1 | cyp2a6.9.L or cyp2a6.8.L | -
R09408 | H2O + NADP(+) + aflatoxin B1 exo-8,9-epoxide <-> H(+) + aflatoxin B1 + dioxygen + NADPH | intracellular | 1.14.14.1 | cyp2a6.9.L or cyp3a4.2.L or cyp3a4.L or cyp2a6.8.L or cyp3a5.L | -
9-hydroxybenzo[a]pyrene, NADPH:oxygen oxidoreductase (RH-hydroxylating or -epoxidizing) | H(+) + dioxygen + NADPH + 9-Hydroxybenzo[a]pyrene <-> 9-Hydroxybenzo[a]pyrene-4,5-oxide + H2O + NADP(+) | intracellular | 1.14.14.1 | cyp1a1.L or cyp3a4.2.L or cyp1a1.S or cyp2a6.S or cyp3a4.L or cyp2a6.12.L or cyp2c8.2.L or cyp3a5.L | -
Benzpyrene, NADPH:oxygen oxidoreductase (RH-hydroxylating or -epoxidizing) | H2O + NADP(+) + Benzo[a]pyrene-9,10-oxide <-> H(+) + benzo[a]pyrene + dioxygen + NADPH | intracellular | 1.14.14.1 | cyp1a1.L or cyp3a4.2.L or cyp1a1.S or cyp2a6.S or cyp3a4.L or cyp2a6.12.L or cyp2c8.2.L or cyp3a5.L | -
Benzpyrene,NADPH:oxygen oxidoreductase (RH-hydroxylating or -epoxidizing) | H2O + NADP(+) + Benzo[a]pyrene-7,8-oxide <-> H(+) + benzo[a]pyrene + dioxygen + NADPH | intracellular | 1.14.14.1 | cyp1a1.L or cyp3a4.2.L or cyp1a1.S or cyp2a6.S or cyp3a4.L or cyp2a6.12.L or cyp2c8.2.L or cyp3a5.L | -
Benzpyrene,NADPH:oxygen oxidoreductase (RH-hydroxylating or -epoxidizing) | H2O + NADP(+) + Benzo[a]pyrene-4,5-oxide <-> H(+) + benzo[a]pyrene + dioxygen + NADPH | intracellular | 1.14.14.1 | cyp1a1.L or cyp3a4.2.L or cyp1a1.S or cyp2a6.S or cyp3a4.L or cyp2a6.12.L or cyp2c8.2.L or cyp3a5.L | -
R09441 | H(+) + dioxygen + NADPH + 7,12-dimethyltetraphene <-> 7-Hydroxymethyl-12-methylbenz[a]anthracene + H2O + NADP(+) | intracellular | 1.14.14.1 | cyp1a1.L or cyp1a1.S | -
R09442 | H(+) + dioxygen + NADPH + 7,12-dimethyltetraphene <-> 7,12-Dimethylbenz[a]anthracene 5,6-oxide + H2O + NADP(+) | intracellular | 1.14.14.1 | cyp1a1.L or cyp1a1.S | -
microsomal epoxide hydrolase | 7,12-Dimethylbenz[a]anthracene 5,6-oxide + H2O <-> trans-5,6-Dihydro-5,6-dihydroxy-7,12-dimethylbenz[a]anthracene | intracellular | 3.3.2.9 | ephx1.L | -
R09418 | H(+) + trans-3,4-Dihydro-3,4-dihydroxy-7,12-dimethylbenz[a]anthracene + dioxygen + NADPH <-> (1aalpha,2beta,3alpha,11calpha)-1a,2,3,11c-Tetrahydro-6,11-dimethylbenzo[6,7]phenanthro[3,4-b]oxirene-2,3-diol + H2O + NADP(+) | intracellular | 1.14.14.1 | cyp1a1.L or cyp1a1.S | -
1,2-Dihydronaphthalene-1,2-diol dehydrogenase | H(+) + NADPH + naphthalene-1,2-diol <-> (1R,2S)-1,2-dihydronaphthalene-1,2-diol + NADP(+) | intracellular | 1.3.1.20 | dhdl.L | -
(1R,2S)-naphthalene 1,2-oxide hydrolase | H2O + (1R,2S)-naphthalene 1,2-oxide <-> (1R,2S)-1,2-dihydronaphthalene-1,2-diol | intracellular | 3.3.2.9 | ephx1.L | -
(1S,2R)-naphthalene 1,2-oxide hydrolase | H2O + (1S,2R)-Naphthalene 1,2-oxide <-> (1R,2S)-1,2-dihydronaphthalene-1,2-diol | intracellular | 3.3.2.9 | ephx1.L | -
naphthalene, NADPH:oxygen oxidoreductase (RH-hydroxylating or -epoxidizing) | H2O + (1R,2S)-naphthalene 1,2-oxide + NADP(+) <-> H(+) + naphthalene + dioxygen + NADPH | intracellular | 1.14.14.1 | cyp1a1.L or cyp1a1.S | -
Naphthalene, NADPH:oxygen oxidoreductase (RH-hydroxylating or -epoxidizing) | H2O + (1S,2R)-Naphthalene 1,2-oxide + NADP(+) <-> H(+) + naphthalene + dioxygen + NADPH | intracellular | 1.14.14.1 | cyp1a1.L or cyp1a1.S | -
R09421 | H(+) + dioxygen + 4-(N-nitrosomethylamino)-1-(3-pyridyl)butan-1-one + NADPH <-> 4-[(Hydroxymethyl)nitrosoamino]-1-(3-pyridinyl)-1-butanone + H2O + NADP(+) | intracellular | 1.14.14.1 | cyp2a6.9.L or XB5769266.L or cyp2a6.8.L or cyp2d6.S | -
carbonyl reductase | H(+) + 4-(N-nitrosomethylamino)-1-(3-pyridyl)butan-1-one + NADPH <-> 4-(Methylnitrosamino)-1-(3-pyridyl)-1-butanol + NADP(+) | intracellular | 1.1.1.146, 1.1.1.184, 1.3.1.20 | hsd11b1l.2.L or hsd11b1.L or cbr1.3.L or cbr1.2.S | -
R09424 | H2O + NADP(+) + 1-(Methylnitrosoamino)-4-(3-pyridinyl)-1,4-butanediol <-> H(+) + dioxygen + 4-(Methylnitrosamino)-1-(3-pyridyl)-1-butanol + NADPH | intracellular | - | cyp2a6.9.L or cyp2a6.8.L | -
R09425 | H(+) + dioxygen + 4-(Methylnitrosamino)-1-(3-pyridyl)-1-butanol + NADPH <-> alpha-[3-[(Hydroxymethyl)nitrosoamino]propyl]-3-pyridinemethanol + H2O + NADP(+) | intracellular | - | cyp2a6.9.L or cyp2a6.8.L | -
R09423 | H(+) + dioxygen + 4-(N-nitrosomethylamino)-1-(3-pyridyl)butan-1-one + NADPH <-> 4-Hydroxy-4-(methylnitrosoamino)-1-(3-pyridinyl)-1-butanone + H2O + NADP(+) | intracellular | - | cyp2a6.9.L or XB5769266.L or cyp2a6.8.L or cyp2d6.S | -
benzo[a]pyrene-7,8-oxide hydrolase | H2O + Benzo[a]pyrene-7,8-oxide <-> Benzo[a]pyrene-7,8-diol | intracellular | 3.3.2.9 | ephx1.L | -
4,5-dihydro-4-hydroxy-5-S-glutathionyl-benzo[a]pyrene glutathione-lyase (epoxide-forming) | glutathione + Benzo[a]pyrene-4,5-oxide <-> 4,5-Dihydro-4-hydroxy-5-S-glutathionyl-benzo[a]pyrene | intracellular | 2.5.1.18 | LOC100036918 or gsta1.L or gsto2.L or XB5796436.L or gstk1.L or gstm1.S or gstp1.L or mgst1.L or gsto1.L or gstt1.L or mgst3.S or mgst3.L or gsta4.S or gstk1.S | -
(1S)-hydroxy-(2S)-glutathionyl-1,2-dihydronaphthalene glutathione-lyase (epoxide-forming) | (1S,2R)-Naphthalene 1,2-oxide + glutathione <-> (1S)-Hydroxy-(2S)-glutathionyl-1,2-dihydronaphthalene | intracellular | 2.5.1.18 | LOC100036918 or gsta1.L or gsto2.L or XB5796436.L or gstk1.L or gstm1.S or gstp1.L or mgst1.L or gsto1.L or gstt1.L or mgst3.S or mgst3.L or gsta4.S or gstk1.S | -
(1R)-glutathionyl-(2R)-hydroxy-1,2-dihydronaphthalene glutathione-lyase (epoxide-forming) | (1S,2R)-Naphthalene 1,2-oxide + glutathione <-> (1R)-Glutathionyl-(2R)-hydroxy-1,2-dihydronaphthalene | intracellular | 2.5.1.18 | LOC100036918 or gsta1.L or gsto2.L or XB5796436.L or gstk1.L or gstm1.S or gstp1.L or mgst1.L or gsto1.L or gstt1.L or mgst3.S or mgst3.L or gsta4.S or gstk1.S | -
(1R)-hydroxy-(2R)-glutathionyl-1,2-dihydronaphthalene glutathione-lyase (epoxide-forming) | (1R,2S)-naphthalene 1,2-oxide + glutathione <-> (1R)-Hydroxy-(2R)-glutathionyl-1,2-dihydronaphthalene | intracellular | 2.5.1.18 | LOC100036918 or gsta1.L or gsto2.L or XB5796436.L or gstk1.L or gstm1.S or gstp1.L or mgst1.L or gsto1.L or gstt1.L or mgst3.S or mgst3.L or gsta4.S or gstk1.S | -
bromobenzene-3,4-oxide hydrolase | H2O + Bromobenzene-3,4-oxide <-> Bromobenzene-3,4-dihydrodiol | intracellular | 3.3.2.9 | ephx1.L | -
bromobenzene-2,3-oxide hydrolase | H2O + Bromobenzene-2,3-oxide <-> Bromobenzene-2,3-dihydrodiol | intracellular | 3.3.2.9 | ephx1.L | -
1-nitronaphthalene-5,6-oxide hydrolase | H2O + 1-Nitronaphthalene-5,6-oxide <-> 1-Nitro-5,6-dihydroxy-dihydronaphthalene | intracellular | 3.3.2.9 | ephx1.L | -
epoxide hydrolase | H2O + aflatoxin B1 exo-8,9-epoxide <-> aflatoxin B1 8,9-dihydrodiol | intracellular | 3.3.2.9 | ephx1.L | -
R09412 | Aflatoxin B1 dialdehyde <-> 1,2,3,4-Tetrahydro-alpha,7-dihydroxy-beta-(hydroxymethyl)-9-methoxy-3,4-dioxocyclopenta[c][1]benzopyran-6-propanal | intracellular | - | akr7a2.L | -
R09414 | 6-[2,3-Dihydroxy-1-(hydroxymethyl)propyl]-1,2-dihydro-7-hydroxy-9-methoxy-cyclopenta[c][1]benzopyran-3,4-dione <-> 1,2,3,4-Tetrahydro-alpha,7-dihydroxy-beta-(hydroxymethyl)-9-methoxy-3,4-dioxocyclopenta[c][1]benzopyran-6-propanal | intracellular | - | akr7a2.L | -
R09413 | Aflatoxin B1 dialdehyde <-> alpha-(1,2-Dihydroxyethyl)-1,2,3,4-tetrahydro-7-hydroxy-9-methoxy-3,4-dioxocyclopenta[c][1]benzopyran-6-acetaldehyde | intracellular | - | akr7a2.L | -
R09415 | 6-[2,3-Dihydroxy-1-(hydroxymethyl)propyl]-1,2-dihydro-7-hydroxy-9-methoxy-cyclopenta[c][1]benzopyran-3,4-dione <-> alpha-(1,2-Dihydroxyethyl)-1,2,3,4-tetrahydro-7-hydroxy-9-methoxy-3,4-dioxocyclopenta[c][1]benzopyran-6-acetaldehyde | intracellular | - | akr7a2.L | -
microsomal epoxide hydrolase | H2O + 1a,11b-Dihydro-4,9-dimethylbenz[a]anthra[3,4-b]oxirene <-> trans-3,4-Dihydro-3,4-dihydroxy-7,12-dimethylbenz[a]anthracene | intracellular | 3.3.2.9 | ephx1.L | -
Chloral:NAD(P)+ oxidoreductase | H(+) + H(+) + NADH(2-) + trichloroacetate <-> chloral hydrate + NAD(+) | intracellular | 1.2.1.5 | aldh3b1.L or aldh1a3.L | -
trichloroethanol:NAD+ oxidoreductase | H2O + 2,2,2-trichloroethanol + NAD(+) <-> H(+) + NADH(2-) + chloral hydrate | intracellular | 1.1.1.1 | adh1c.S or adh6.L or MGC83376 or adh5.L or adh7.S | -

Genes: LOC100036918, gsta1.L, gsto2.L, XB5796436.L, gstk1.L, gstm1.S, gstp1.L, mgst1.L, gsto1.L, gstt1.L, mgst3.S, mgst3.L, gsta4.S, gstk1.S, aldh3b1.L, aldh1a3.L, adh1c.S, adh6.L, MGC83376, adh5.L, adh7.S, ephx1.L, cyp1a1.L, cyp1a1.S, cyp3a4.2.L, cyp3a4.L, cyp3a5.L, cyp2a6.9.L, cyp2a6.8.L, akr7a2.L, cyp2a6.S, cyp2a6.12.L, cyp2c8.2.L, dhdl.L, hsd11b1l.2.L, hsd11b1.L, cbr1.3.L, cbr1.2.S, XB5769266.L, cyp2d6.S

Subsystem: Metabolism of xenobiotics by cytochrome P450